One subsystem of Hypericibacter-adhaerens (paromita98/RECONSTRUCTION-OF-GENOME-SCALE-METABOLIC-MODEL), a genome-scale metabolic model of Hypericibacter adhaerens: 8 reactions and 5 genes.

1. L-Aspartate:2-oxoglutarate aminotransferase, EC 2.6.1.1
   2-Oxoglutarate + L-Aspartate <=> L-Glutamate + Oxaloacetate  (cytosol)
   Genes: NZ_CP042582_1_1110880_1112058 or NZ_CP042582_1_1936858_1938024 or NZ_CP042582_1_2632796_2633956
   KEGG R00355; MetaNetX MNXR96079

2. L-Phenylalanine:2-oxoglutarate aminotransferase, EC 2.6.1.1, 2.6.1.57, 2.6.1.27
   2-Oxoglutarate + L-Phenylalanine <=> L-Glutamate + Phenylpyruvate  (cytosol)
   Genes: NZ_CP042582_1_1110883_1112049 or NZ_CP042582_1_1936858_1938024 or NZ_CP042582_1_2632796_2633956
   MetaNetX MNXR102631

3. L-Tyrosine:2-oxoglutarate aminotransferase, EC 2.6.1.1
   2-Oxoglutarate + L-Tyrosine <=> L-Glutamate + p-hydroxyphenylpyruvate  (cytosol)
   Genes: NZ_CP042582_1_1110880_1112058 or NZ_CP042582_1_1936858_1938024 or NZ_CP042582_1_2632796_2633956
   KEGG R00734; MetaNetX MNXR105000

4. L-Cysteine:2-oxoglutarate aminotransferase, EC 2.6.1.1
   2-Oxoglutarate + L-Cysteine <=> L-Glutamate + Mercaptopyruvate  (cytosol)
   Genes: NZ_CP042582_1_1110880_1112058 or NZ_CP042582_1_1936858_1938024 or NZ_CP042582_1_2632796_2633956
   KEGG R00895, R00896; MetaNetX MNXR96990

5. L-Cysteate:2-oxoglutarate aminotransferase, EC 2.6.1.1
   2-Oxoglutarate + L-Cysteate <=> L-Glutamate + 3-Sulfopyruvate  (cytosol)
   Genes: NZ_CP042582_1_1110880_1112058 or NZ_CP042582_1_1936858_1938024 or NZ_CP042582_1_2632796_2633956
   KEGG R02433; MetaNetX MNXR95161

6. 3-Sulfino-L-alanine:2-oxoglutarate aminotransferase, EC 2.6.1.1
   2-Oxoglutarate + 3-Sulfinoalanine <=> L-Glutamate + 3-Sulfinopyruvate  (cytosol)
   Genes: NZ_CP042582_1_1110880_1112058 or NZ_CP042582_1_1936858_1938024 or NZ_CP042582_1_2632796_2633956
   KEGG R02619; MetaNetX MNXR107620

7. L-erythro-4-Hydroxyglutamate:2-oxoglutarate aminotransferase, EC 2.6.1.1
   2-Oxoglutarate + (2S,4R)-2-amino-4-hydroxypentanedioate <=> L-Glutamate + (2R)-2-hydroxy-4-oxopentanedioate  (cytosol)
   Genes: NZ_CP042582_1_1110880_1112058 or NZ_CP042582_1_1936858_1938024 or NZ_CP042582_1_2632796_2633956

8. L-Aspartate ammonia-lyase, EC 4.3.1.1
   L-Aspartate => NH3 + Fumarate  (cytosol)
   Genes: NZ_CP042582_1_1360996_1359605
   KEGG R00490; MetaNetX MNXR96099

Subsystem: L-glutamate degradation II